Protein homeostasis > proteolysis > serine-type peptidase activities > chloroplast Clp-type protease complex > plant-specific stabilizing component ClpT
Brassica rapa, MapMan bin assignment (PLAZA 5.0)

Identifier: 19.4.2.9.3
Parent bin: Protein homeostasis > proteolysis > serine-type peptidase activities > chloroplast Clp-type protease complex

Genes assigned to this bin (2):
- BraA03t14666Z
- BraA09t38277Z
